Benzoate degradation in Legionella sainthelensi
Subsystem of 28087.13 (emmamglass/ProbioticsAndWomensHealth), a genome-scale metabolic model of Legionella sainthelensi. It holds 5 reactions and 9 genes.
The model file names no subsystems; reactions are grouped by the subsystem or pathway that their identifiers have in BiGG, VMH, KEGG or MetaCyc, so a group may be only a fragment of its pathway.
Identifiers like fpm:LA56_165 are KEGG genes, often of other species, which seem to stand in for this genome's matching genes.

- 4-Carboxymuconolactone + H+ => 3-oxoadipate-enol-lactone + CO2 in the cytosol. 4-Carboxymuconolactone carboxy-lyase (EC 4.1.1.44), encoded by fpm:LA56_165 or fad:CDH04_06500.
- 3-oxoadipate-enol-lactone + H2O <=> 3-Oxoadipate + H+ in the cytosol. 4-Carboxymethylbut-3-en-4-olide enol-lactonohydrolase (EC 3.1.1.24), encoded by ppw:PputW619_4521 or lsh:CAB17_17385 or nio:NITINOP_0973.
- NADPH + H+ + Acetoacetyl-CoA <=> (S)-3-Hydroxybutyryl-CoA + NADP in the cytosol. (S)-3-Hydroxybutanoyl-CoA:NADP+ oxidoreductase (EC 1.1.1.157), encoded by lsh:CAB17_02830.
- 3-Hydroxypimelyl-CoA + NAD <=> 3-Ketopimelyl-CoA + NADH + H+ in the cytosol. 3-hydroxypimeloyl-CoA:NAD+ oxidoreductase (EC 1.1.1.259), encoded by lsh:CAB17_13055 or lsh:CAB17_16935.
- 3-Ketopimelyl-CoA + CoA <=> Acetyl-CoA + Glutaryl-CoA in the cytosol. dicarboxylate 3oxoacyl-coa thiolase (c7:0) (EC 2.3.1.-), encoded by lsh:CAB17_16930.